# Carbohydrate metabolism > sucrose metabolism > biosynthesis > sucrose-phosphate phosphatase

Organism: Phyllostachys edulis
Source: MapMan bin assignment (PLAZA 5.0)

Genes assigned to this bin (3):
- PH02Gene17386
- PH02Gene19045
- PH02Gene29702

Identifier: 3.1.2.8
Parent bin: Carbohydrate metabolism > sucrose metabolism > biosynthesis
